Degradation of flavonoids - Breznakiella homolactica
KEGG pathway bhc00946
Organism: Breznakiella homolactica (Prokaryotes > Bacteria > Spirochaetota > Breznakiella)
Projected from a reference pathway through KEGG orthologs, so not all of it need apply to this organism.
Class: Metabolism > Biosynthesis of other secondary metabolites

## Reactions
  Daidzin => Daidzein. Daidzin + H2O <=> Daidzein + beta-D-Glucose (R13051, EC 3.2.1.21). Catalysed by beta-glucosidase: JFL75_16370, JFL75_18380; beta-glucosidase: JFL75_19620, JFL75_10170.
  Genistin => Genistein. Genistin + H2O <=> Genistein + beta-D-Glucose (R13052, EC 3.2.1.21). Catalysed by beta-glucosidase: JFL75_16370, JFL75_18380; beta-glucosidase: JFL75_19620, JFL75_10170.
  Isoquercitrin => Quercetin. Isoquercitrin + H2O <=> Quercetin + beta-D-Glucose (R13065, EC 3.2.1.21). Catalysed by beta-glucosidase: JFL75_16370, JFL75_18380; beta-glucosidase: JFL75_19620, JFL75_10170.
  Naringenin 7-O-beta-D-glucoside => Naringenin. Naringenin 7-O-beta-D-glucoside + H2O <=> Naringenin + beta-D-Glucose (R13081, EC 3.2.1.21). Catalysed by beta-glucosidase: JFL75_16370, JFL75_18380; beta-glucosidase: JFL75_19620, JFL75_10170.
